Fatty acid biosynthesis - Sphingomonas bisphenolicum
KEGG pathway sbin00061
Organism: Sphingomonas bisphenolicum (Prokaryotes > Bacteria > Alphaproteobacteria > Sphingomonas)
Projected from a reference pathway through KEGG orthologs, so not all of it need apply to this organism.
Class: Metabolism > Lipid metabolism

## Fatty acid biosynthesis, elongation (module M00083, complete in this genome)
(1) Acetyl-[acyl-carrier protein] + Malonyl-[acyl-carrier protein] => Acetoacetyl-[acp]. Acetyl-[acyl-carrier protein] + Malonyl-[acyl-carrier protein] <=> Acetoacetyl-[acp] + CO2 + Acyl-carrier protein (R04355, EC 2.3.1.179). Catalysed by 3-oxoacyl-[acyl-carrier-protein] synthase II: SBA_ch1_32720.
(2) Acetoacetyl-[acp] <=> (3R)-3-Hydroxybutanoyl-[acyl-carrier protein]. (3R)-3-Hydroxybutanoyl-[acyl-carrier protein] + NADP+ <=> Acetoacetyl-[acp] + NADPH + H+ (R04533, EC 1.1.1.100). Catalysed by 3-oxoacyl-[acyl-carrier protein] reductase: SBA_ch1_21330, SBA_ch1_32760, SBA_ch2_0570, fabG-2 (SBA_ch2_0880), SBA_ch2_4600, fabG_1 (SBA_ch2_4460).
(3) (3R)-3-Hydroxybutanoyl-[acyl-carrier protein] <=> But-2-enoyl-[acyl-carrier protein]. (3R)-3-Hydroxybutanoyl-[acyl-carrier protein] <=> But-2-enoyl-[acyl-carrier protein] + H2O (R04428, EC 4.2.1.59). Catalysed by 3-hydroxyacyl-[acyl-carrier-protein] dehydratase: fabZ (SBA_ch1_17170).
(4) But-2-enoyl-[acyl-carrier protein] <=> Butyryl-[acp]. Butyryl-[acp] + NAD+ <=> But-2-enoyl-[acyl-carrier protein] + NADH + H+ (R04429, EC 1.3.1.9). Catalysed by enoyl-[acyl-carrier protein] reductase I: fabI-2 (SBA_ch1_11640); enoyl-[acyl-carrier protein] reductase II: SBA_ch1_14950. Alternatively: Butyryl-[acp] + NADP+ <=> But-2-enoyl-[acyl-carrier protein] + NADPH + H+ (R04430, EC 1.3.1.10). Catalysed by enoyl-[acyl-carrier protein] reductase I: fabI-2.
(5) Butyryl-[acp] + Malonyl-[acyl-carrier protein] => 3-Oxohexanoyl-[acp]. Butyryl-[acp] + Malonyl-[acyl-carrier protein] <=> 3-Oxohexanoyl-[acp] + CO2 + Acyl-carrier protein (R04952, EC 2.3.1.179). Catalysed by 3-oxoacyl-[acyl-carrier-protein] synthase II: SBA_ch1_32720.
(6) 3-Oxohexanoyl-[acp] <=> (3R)-3-Hydroxyhexanoyl-[acyl-carrier protein]. (3R)-3-Hydroxyhexanoyl-[acyl-carrier protein] + NADP+ <=> 3-Oxohexanoyl-[acp] + NADPH + H+ (R04953, EC 1.1.1.100). Catalysed by 3-oxoacyl-[acyl-carrier protein] reductase: SBA_ch1_21330, SBA_ch1_32760, SBA_ch2_0570, fabG-2, SBA_ch2_4600, fabG_1.
(7) (3R)-3-Hydroxyhexanoyl-[acyl-carrier protein] <=> trans-Hex-2-enoyl-[acp]. (3R)-3-Hydroxyhexanoyl-[acyl-carrier protein] <=> trans-Hex-2-enoyl-[acp] + H2O (R04954, EC 4.2.1.59). Catalysed by 3-hydroxyacyl-[acyl-carrier-protein] dehydratase: fabZ.
(8) trans-Hex-2-enoyl-[acp] <=> Hexanoyl-[acp]. Hexanoyl-[acp] + NAD+ <=> trans-Hex-2-enoyl-[acp] + NADH + H+ (R04955, EC 1.3.1.9). Catalysed by enoyl-[acyl-carrier protein] reductase I: fabI-2; enoyl-[acyl-carrier protein] reductase II: SBA_ch1_14950. Alternatively: Hexanoyl-[acp] + NADP+ <=> trans-Hex-2-enoyl-[acp] + NADPH + H+ (R04956, EC 1.3.1.10). Catalysed by enoyl-[acyl-carrier protein] reductase I: fabI-2.
(9) Hexanoyl-[acp] + Malonyl-[acyl-carrier protein] => 3-Oxooctanoyl-[acp]. Hexanoyl-[acp] + Malonyl-[acyl-carrier protein] <=> 3-Oxooctanoyl-[acp] + CO2 + Acyl-carrier protein (R04957, EC 2.3.1.179). Catalysed by 3-oxoacyl-[acyl-carrier-protein] synthase II: SBA_ch1_32720.
(10) 3-Oxooctanoyl-[acp] <=> (3R)-3-Hydroxyoctanoyl-[acyl-carrier protein]. (3R)-3-Hydroxyoctanoyl-[acyl-carrier protein] + NADP+ <=> 3-Oxooctanoyl-[acp] + NADPH + H+ (R04536, EC 1.1.1.100). Catalysed by 3-oxoacyl-[acyl-carrier protein] reductase: SBA_ch1_21330, SBA_ch1_32760, SBA_ch2_0570, fabG-2, SBA_ch2_4600, fabG_1.
(11) (3R)-3-Hydroxyoctanoyl-[acyl-carrier protein] <=> trans-Oct-2-enoyl-[acp]. (3R)-3-Hydroxyoctanoyl-[acyl-carrier protein] <=> trans-Oct-2-enoyl-[acp] + H2O (R04537, EC 4.2.1.59). Catalysed by 3-hydroxyacyl-[acyl-carrier-protein] dehydratase: fabZ.
(12) trans-Oct-2-enoyl-[acp] <=> Octanoyl-[acp]. Octanoyl-[acp] + NAD+ <=> trans-Oct-2-enoyl-[acp] + NADH + H+ (R04958, EC 1.3.1.9). Catalysed by enoyl-[acyl-carrier protein] reductase I: fabI-2; enoyl-[acyl-carrier protein] reductase II: SBA_ch1_14950. Alternatively: Octanoyl-[acp] + NADP+ <=> trans-Oct-2-enoyl-[acp] + NADPH + H+ (R04959, EC 1.3.1.10). Catalysed by enoyl-[acyl-carrier protein] reductase I: fabI-2.
(13) Octanoyl-[acp] + Malonyl-[acyl-carrier protein] => 3-Oxodecanoyl-[acp]. Octanoyl-[acp] + Malonyl-[acyl-carrier protein] <=> 3-Oxodecanoyl-[acp] + CO2 + Acyl-carrier protein (R04960, EC 2.3.1.179). Catalysed by 3-oxoacyl-[acyl-carrier-protein] synthase II: SBA_ch1_32720.
(14) 3-Oxodecanoyl-[acp] <=> (3R)-3-Hydroxydecanoyl-[acyl-carrier protein]. (3R)-3-Hydroxydecanoyl-[acyl-carrier protein] + NADP+ <=> 3-Oxodecanoyl-[acp] + NADPH (R04534, EC 1.1.1.100). Catalysed by 3-oxoacyl-[acyl-carrier protein] reductase: SBA_ch1_21330, SBA_ch1_32760, SBA_ch2_0570, fabG-2, SBA_ch2_4600, fabG_1.
(15) (3R)-3-Hydroxydecanoyl-[acyl-carrier protein] <=> trans-Dec-2-enoyl-[acp]. (3R)-3-Hydroxydecanoyl-[acyl-carrier protein] <=> trans-Dec-2-enoyl-[acp] + H2O (R04535, EC 4.2.1.59). Catalysed by 3-hydroxyacyl-[acyl-carrier-protein] dehydratase: fabZ.
(16) trans-Dec-2-enoyl-[acp] <=> Decanoyl-[acp]. Decanoyl-[acp] + NAD+ <=> trans-Dec-2-enoyl-[acp] + NADH + H+ (R04961, EC 1.3.1.9). Catalysed by enoyl-[acyl-carrier protein] reductase I: fabI-2; enoyl-[acyl-carrier protein] reductase II: SBA_ch1_14950. Alternatively: Decanoyl-[acp] + NADP+ <=> trans-Dec-2-enoyl-[acp] + NADPH + H+ (R04962, EC 1.3.1.10). Catalysed by enoyl-[acyl-carrier protein] reductase I: fabI-2.
(17) Decanoyl-[acp] + Malonyl-[acyl-carrier protein] => 3-Oxododecanoyl-[acp]. Decanoyl-[acp] + Malonyl-[acyl-carrier protein] <=> 3-Oxododecanoyl-[acp] + CO2 + Acyl-carrier protein (R04963, EC 2.3.1.179). Catalysed by 3-oxoacyl-[acyl-carrier-protein] synthase II: SBA_ch1_32720.
(18) 3-Oxododecanoyl-[acp] <=> (3R)-3-Hydroxydodecanoyl-[acyl-carrier protein]. (3R)-3-Hydroxydodecanoyl-[acyl-carrier protein] + NADP+ <=> 3-Oxododecanoyl-[acp] + NADPH + H+ (R04964, EC 1.1.1.100). Catalysed by 3-oxoacyl-[acyl-carrier protein] reductase: SBA_ch1_21330, SBA_ch1_32760, SBA_ch2_0570, fabG-2, SBA_ch2_4600, fabG_1.
(19) (3R)-3-Hydroxydodecanoyl-[acyl-carrier protein] <=> trans-Dodec-2-enoyl-[acp]. (3R)-3-Hydroxydodecanoyl-[acyl-carrier protein] <=> trans-Dodec-2-enoyl-[acp] + H2O (R04965, EC 4.2.1.59). Catalysed by 3-hydroxyacyl-[acyl-carrier-protein] dehydratase: fabZ.
(20) trans-Dodec-2-enoyl-[acp] <=> Dodecanoyl-[acyl-carrier protein]. Dodecanoyl-[acyl-carrier protein] + NAD+ <=> trans-Dodec-2-enoyl-[acp] + NADH + H+ (R04724, EC 1.3.1.9). Catalysed by enoyl-[acyl-carrier protein] reductase I: fabI-2; enoyl-[acyl-carrier protein] reductase II: SBA_ch1_14950. Alternatively: Dodecanoyl-[acyl-carrier protein] + NADP+ <=> trans-Dodec-2-enoyl-[acp] + NADPH + H+ (R04725, EC 1.3.1.10). Catalysed by enoyl-[acyl-carrier protein] reductase I: fabI-2.
(21) Dodecanoyl-[acyl-carrier protein] + Malonyl-[acyl-carrier protein] => 3-Oxotetradecanoyl-[acp]. Dodecanoyl-[acyl-carrier protein] + Malonyl-[acyl-carrier protein] <=> 3-Oxotetradecanoyl-[acp] + CO2 + Acyl-carrier protein (R04726, EC 2.3.1.179). Catalysed by 3-oxoacyl-[acyl-carrier-protein] synthase II: SBA_ch1_32720.
(22) 3-Oxotetradecanoyl-[acp] <=> (3R)-3-Hydroxytetradecanoyl-[acyl-carrier protein]. (3R)-3-Hydroxytetradecanoyl-[acyl-carrier protein] + NADP+ <=> 3-Oxotetradecanoyl-[acp] + NADPH + H+ (R04566, EC 1.1.1.100). Catalysed by 3-oxoacyl-[acyl-carrier protein] reductase: SBA_ch1_21330, SBA_ch1_32760, SBA_ch2_0570, fabG-2, SBA_ch2_4600, fabG_1.
(23) (3R)-3-Hydroxytetradecanoyl-[acyl-carrier protein] <=> trans-Tetradec-2-enoyl-[acp]. (3R)-3-Hydroxytetradecanoyl-[acyl-carrier protein] <=> trans-Tetradec-2-enoyl-[acp] + H2O (R04568, EC 4.2.1.59). Catalysed by 3-hydroxyacyl-[acyl-carrier-protein] dehydratase: fabZ.
(24) trans-Tetradec-2-enoyl-[acp] <=> Tetradecanoyl-[acp]. Tetradecanoyl-[acp] + NAD+ <=> trans-Tetradec-2-enoyl-[acp] + NADH + H+ (R04966, EC 1.3.1.9). Catalysed by enoyl-[acyl-carrier protein] reductase I: fabI-2; enoyl-[acyl-carrier protein] reductase II: SBA_ch1_14950. Alternatively: Tetradecanoyl-[acp] + NADP+ <=> trans-Tetradec-2-enoyl-[acp] + NADPH + H+ (R04967, EC 1.3.1.10). Catalysed by enoyl-[acyl-carrier protein] reductase I: fabI-2.
(25) Tetradecanoyl-[acp] + Malonyl-[acyl-carrier protein] => 3-Oxohexadecanoyl-[acp]. Tetradecanoyl-[acp] + Malonyl-[acyl-carrier protein] <=> 3-Oxohexadecanoyl-[acp] + CO2 + Acyl-carrier protein (R04968, EC 2.3.1.179). Catalysed by 3-oxoacyl-[acyl-carrier-protein] synthase II: SBA_ch1_32720.
(26) 3-Oxohexadecanoyl-[acp] <=> (3R)-3-Hydroxypalmitoyl-[acyl-carrier protein]. (3R)-3-Hydroxypalmitoyl-[acyl-carrier protein] + NADP+ <=> 3-Oxohexadecanoyl-[acp] + NADPH + H+ (R04543, EC 1.1.1.100). Catalysed by 3-oxoacyl-[acyl-carrier protein] reductase: SBA_ch1_21330, SBA_ch1_32760, SBA_ch2_0570, fabG-2, SBA_ch2_4600, fabG_1.
(27) (3R)-3-Hydroxypalmitoyl-[acyl-carrier protein] <=> trans-Hexadec-2-enoyl-[acp]. (3R)-3-Hydroxypalmitoyl-[acyl-carrier protein] <=> trans-Hexadec-2-enoyl-[acp] + H2O (R04544, EC 4.2.1.59). Catalysed by 3-hydroxyacyl-[acyl-carrier-protein] dehydratase: fabZ.
(28) trans-Hexadec-2-enoyl-[acp] <=> Hexadecanoyl-[acp]. Hexadecanoyl-[acp] + NAD+ <=> trans-Hexadec-2-enoyl-[acp] + NADH + H+ (R04969, EC 1.3.1.9). Catalysed by enoyl-[acyl-carrier protein] reductase I: fabI-2; enoyl-[acyl-carrier protein] reductase II: SBA_ch1_14950. Alternatively: Hexadecanoyl-[acp] + NADP+ <=> trans-Hexadec-2-enoyl-[acp] + NADPH + H+ (R04970, EC 1.3.1.10). Catalysed by enoyl-[acyl-carrier protein] reductase I: fabI-2.

## Fatty acid biosynthesis, initiation (module M00082, complete in this genome)
(1) Acetyl-CoA <=> Malonyl-CoA. ATP + Acetyl-CoA + HCO3- <=> ADP + Orthophosphate + Malonyl-CoA (R00742, EC 6.4.1.2). Catalysed by acetyl-CoA carboxylase, biotin carboxylase subunit: accC (SBA_ch1_21880), SBA_ch1_36430, SBA_pBAR1_790; acetyl-CoA carboxylase carboxyl transferase subunit alpha: accA (SBA_ch1_17240); acetyl-CoA carboxylase carboxyl transferase subunit beta: accD (SBA_ch1_29100); acetyl-CoA carboxylase biotin carboxyl carrier protein: fabE (SBA_ch1_21590), SBA_ch1_21870, SBA_ch1_36420.
(2) Malonyl-CoA => Malonyl-[acyl-carrier protein]. Malonyl-CoA + Acyl-carrier protein <=> CoA + Malonyl-[acyl-carrier protein] (R01626, EC 2.3.1.39). Catalysed by [acyl-carrier-protein] S-malonyltransferase: SBA_ch1_32770.
(3) From the substrate of step 1: Acetyl-CoA => Acetyl-[acyl-carrier protein]. Reaction R01624. No gene is listed for this step.
(4) Acetyl-[acyl-carrier protein] + Malonyl-[acyl-carrier protein] => Acetoacetyl-[acp]. Reaction R04355 (SBA_ch1_32720), as in step 1 of module M00083.
- Alternative to steps 3-4: Acetyl-CoA + Malonyl-[acyl-carrier protein] => Acetoacetyl-[acp]. Acetyl-CoA + Malonyl-[acyl-carrier protein] <=> Acetoacetyl-[acp] + CoA + CO2 (R10707, EC 2.3.1.180). Catalysed by 3-oxoacyl-[acyl-carrier-protein] synthase III: fabH (SBA_ch1_07970).

## Further reactions
- Hexadecanoic acid => Palmitoyl-CoA. ATP + Hexadecanoic acid + CoA <=> AMP + Palmitoyl-CoA + Diphosphate (R01280, EC 6.2.1.3). Catalysed by long-chain-fatty-acid---CoA ligase: SBA_ch1_07610, SBA_ch1_20670, lcfB (SBA_ch1_21500).
- Acyl-[acyl-carrier protein] + Malonyl-[acyl-carrier protein] => 3-Oxoacyl-[acyl-carrier protein]. Acyl-[acyl-carrier protein] + Malonyl-[acyl-carrier protein] <=> 3-Oxoacyl-[acyl-carrier protein] + CO2 + Acyl-carrier protein (R02768, EC 2.3.1.179). Catalysed by 3-oxoacyl-[acyl-carrier-protein] synthase II: SBA_ch1_32720.
- 3-Oxoacyl-[acyl-carrier protein] <=> (3R)-3-Hydroxyacyl-[acyl-carrier protein]. (3R)-3-Hydroxyacyl-[acyl-carrier protein] + NADP+ <=> 3-Oxoacyl-[acyl-carrier protein] + NADPH + H+ (R02767, EC 1.1.1.100). Catalysed by 3-oxoacyl-[acyl-carrier protein] reductase: SBA_ch1_21330, SBA_ch1_32760, SBA_ch2_0570, fabG-2, SBA_ch2_4600, fabG_1.
- (3R)-3-Hydroxyacyl-[acyl-carrier protein] <=> trans-2,3-Dehydroacyl-[acyl-carrier protein]. (3R)-3-Hydroxyacyl-[acyl-carrier protein] <=> trans-2,3-Dehydroacyl-[acyl-carrier protein] + H2O (R10208, EC 4.2.1.59). Catalysed by 3-hydroxyacyl-[acyl-carrier-protein] dehydratase: fabZ.
- trans-2,3-Dehydroacyl-[acyl-carrier protein] <=> Acyl-[acyl-carrier protein]. Acyl-[acyl-carrier protein] + NAD+ <=> trans-2,3-Dehydroacyl-[acyl-carrier protein] + NADH + H+ (R01403, EC 1.3.1.9). Catalysed by enoyl-[acyl-carrier protein] reductase I: fabI-2; enoyl-[acyl-carrier protein] reductase II: SBA_ch1_14950.
- trans-2,3-Dehydroacyl-[acyl-carrier protein] <=> Acyl-[acyl-carrier protein]. Acyl-[acyl-carrier protein] + NADP+ <=> trans-2,3-Dehydroacyl-[acyl-carrier protein] + NADPH + H+ (R01404, EC 1.3.1.10). Catalysed by enoyl-[acyl-carrier protein] reductase I: fabI-2.
- Hexadecanoyl-[acp] + Malonyl-[acyl-carrier protein] => 3-Oxostearoyl-[acp]. Hexadecanoyl-[acp] + Malonyl-[acyl-carrier protein] <=> 3-Oxostearoyl-[acp] + Acyl-carrier protein + CO2 (R07762, EC 2.3.1.179). Catalysed by 3-oxoacyl-[acyl-carrier-protein] synthase II: SBA_ch1_32720.
- 3-Oxostearoyl-[acp] <=> (3R)-3-Hydroxyoctadecanoyl-[acyl-carrier protein]. 3-Oxostearoyl-[acp] + NADPH + H+ <=> (3R)-3-Hydroxyoctadecanoyl-[acyl-carrier protein] + NADP+ (R07763, EC 1.1.1.100). Catalysed by 3-oxoacyl-[acyl-carrier protein] reductase: SBA_ch1_21330, SBA_ch1_32760, SBA_ch2_0570, fabG-2, SBA_ch2_4600, fabG_1.
- (3R)-3-Hydroxyoctadecanoyl-[acyl-carrier protein] <=> (2E)-Octadecenoyl-[acp]. (3R)-3-Hydroxyoctadecanoyl-[acyl-carrier protein] <=> (2E)-Octadecenoyl-[acp] + H2O (R07764, EC 2.3.1.-, 4.2.1.-). Catalysed by 3-hydroxyacyl-[acyl-carrier-protein] dehydratase: fabZ.
- (2E)-Octadecenoyl-[acp] <=> Octadecanoyl-[acyl-carrier protein]. (2E)-Octadecenoyl-[acp] + NADH + H+ <=> Octadecanoyl-[acyl-carrier protein] + NAD+ (R07765, EC 1.3.1.9). Catalysed by enoyl-[acyl-carrier protein] reductase I: fabI-2; enoyl-[acyl-carrier protein] reductase II: SBA_ch1_14950.
- Long-chain fatty acid => Long-chain acyl-CoA. ATP + Long-chain fatty acid + CoA <=> AMP + Diphosphate + Long-chain acyl-CoA (R00390, EC 6.2.1.3). Catalysed by long-chain-fatty-acid---CoA ligase: SBA_ch1_07610, SBA_ch1_20670, lcfB.

## Other genes on the map
- acpP (SBA_ch1_32730): acyl carrier protein [K02078]
- SBA_ch1_34830: hypothetical protein [K02078]
- SBA_pBAR3_1780: hypothetical protein [K02078]

## Compounds on the reference map, across all species
Acetyl-CoA; Malonyl-CoA; Palmitoyl-CoA; Acyl-[acyl-carrier protein]; Acyl-carrier protein; Hexadecanoic acid; Malonate; Long-chain fatty acid; 3-Oxoacyl-[acyl-carrier protein]; trans-2,3-Dehydroacyl-[acyl-carrier protein]; (9Z)-Octadecenoic acid; Oleoyl-[acyl-carrier protein]; Malonyl-[acyl-carrier protein]; (3R)-3-Hydroxyacyl-[acyl-carrier protein]; Octadecanoic acid; Decanoic acid; Dodecanoic acid; Long-chain acyl-CoA; Acetyl-[acyl-carrier protein]; Octadecanoyl-[acyl-carrier protein]; cis-Dec-3-enoyl-[acp]; But-2-enoyl-[acyl-carrier protein]; (3R)-3-Hydroxybutanoyl-[acyl-carrier protein]; (3R)-3-Hydroxydecanoyl-[acyl-carrier protein]; (3R)-3-Hydroxyoctanoyl-[acyl-carrier protein]; (3R)-3-Hydroxypalmitoyl-[acyl-carrier protein]; (3R)-3-Hydroxytetradecanoyl-[acyl-carrier protein]; Dodecanoyl-[acyl-carrier protein]; Acetoacetyl-[acp]; Butyryl-[acp]; 3-Oxohexanoyl-[acp]; (3R)-3-Hydroxyhexanoyl-[acyl-carrier protein]; trans-Hex-2-enoyl-[acp]; Hexanoyl-[acp]; 3-Oxooctanoyl-[acp]; trans-Oct-2-enoyl-[acp]; Octanoyl-[acp]; 3-Oxodecanoyl-[acp]; trans-Dec-2-enoyl-[acp]; Decanoyl-[acp]; 3-Oxododecanoyl-[acp]; (3R)-3-Hydroxydodecanoyl-[acyl-carrier protein]; trans-Dodec-2-enoyl-[acp]; 3-Oxotetradecanoyl-[acp]; trans-Tetradec-2-enoyl-[acp]; Tetradecanoyl-[acp]; 3-Oxohexadecanoyl-[acp]; trans-Hexadec-2-enoyl-[acp]; Hexadecanoyl-[acp]; Octanoic acid; Tetradecanoic acid; (9Z)-Hexadecenoic acid; 3-Oxostearoyl-[acp]; (3R)-3-Hydroxyoctadecanoyl-[acyl-carrier protein]; (2E)-Octadecenoyl-[acp]; Hexadecenoyl-[acyl-carrier protein]; Long-chain acyl-[acyl-carrier protein]; n-7 Unsaturated acyl-[acyl-carrier protein]

## Modules complete in this genome
- beta-Oxidation, acyl-CoA synthesis (M00086)
- Fatty acid biosynthesis, initiation (M00082)
- Fatty acid biosynthesis, elongation (M00083)

## Related pathways
- Citrate cycle (TCA cycle); Fatty acid degradation; Mycolic acid biosynthesis; beta-Alanine metabolism; Glycerolipid metabolism; Glycerophospholipid metabolism; Pyruvate metabolism; Lipoic acid metabolism
